AGORA2 Treponema medium ATCC 700293: Glutathione metabolism
Organism: Treponema medium ATCC 700293
5 reactions and 4 genes.

1. (5-Glutamyl)-peptide:amino-acid 5-glutamyltransferase, EC 2.3.2.2
   L-3-Cyanoalanine + L-glutamate + H+ <-> gamma-Glutamyl-beta-cyanoalanine + H2O  (cytosol)
   Genes: HMPREF9195_RS09910

2. (5-Glutamyl)-peptide:amino-acid 5-glutamyltransferase, EC 2.3.2.2
   L-3-Cyanoalanine + L-glutamate + 2 H+ -> gamma-Glutamyl-3-aminopropiononitrile + CO2 + H2O  (cytosol)
   Genes: HMPREF9195_RS09910

3. Alanyl Aminopeptidase (Cys-Gly), EC 3.4.11.1, 3.4.11.2, 3.4.11.23, 3.4.13.-, 3.4.13.18
   L-cysteinylglycine + H2O -> L-cysteine + Glycine  (cytosol)
   Genes: HMPREF9195_RS03520 or HMPREF9195_RS04745

4. Gamma-glutamyltransferase, EC 2.3.2.2
   L-cysteinylglycine + L-glutamate -> Reduced glutathione + H2O  (cytosol)
   Genes: HMPREF9195_RS09910

5. Glutathione Peroxidase, EC 1.11.1.9
   2 Reduced glutathione + Hydrogen peroxide -> Oxidized glutathione + 2 H2O  (cytosol)
   Genes: HMPREF9195_RS03645

Genes: HMPREF9195_RS09910, HMPREF9195_RS03520, HMPREF9195_RS04745, HMPREF9195_RS03645